Organism: Solemya velesiana gill symbiont. Proteins placed by automatic annotation (unreviewed entries).

Sub-pathway: 3-deoxy-D-manno-octulosonate from D-ribulose 5-phosphate
Step 2 of 3: 3-deoxy-8-phosphooctulonate synthase (EC 2.5.1.55). Genes: kdsA (BOW51_08045, A0A1T2KTT9)
  D-arabinose 5-phosphate + phosphoenolpyruvate + H2O = 3-deoxy-alpha-D-manno-2-octulosonate-8-phosphate + phosphate [RHEA:14053]

Pathway: 3-deoxy-D-manno-octulosonate biosynthesis (carbohydrate biosynthesis) in Solemya velesiana gill symbiont.
